One subsystem of AGORA2 Lachnospiraceae nov ERR171283, a genome-scale metabolic model of Lachnospiraceae nov ERR171283, version 2.01: 3 reactions and 6 genes.
Reactions are grouped by the subsystem they have in other AGORA2 strains.

reaction | equation | compartment | EC | gene rule | PMID
GTP diphosphokinase | ATP + GTP => AMP + Guanosine 3-diphosphate 5-triphosphate + H+ | cytoplasm | 2.7.6.5 | ERR171283.contigs.RAST.CDS.2202 or ERR171283.contigs.RAST.CDS.889 or ERR171283.contigs.RAST.CDS.302 or ERR171283.contigs.RAST.CDS.323 | -
Riboflavin Kinase | ATP + Riboflavin => ADP + FMN + H+ | cytoplasm | 2.7.1.26 | (ERR171283.contigs.RAST.CDS.2638 or ERR171283.contigs.RAST.CDS.2776) and (ERR171283.contigs.RAST.CDS.2638 or ERR171283.contigs.RAST.CDS.2776) | -
FMN Adenylyltransferase | ATP + FMN + H+ => FAD + Diphosphate | cytoplasm | 2.7.7.2 | (ERR171283.contigs.RAST.CDS.2638 or ERR171283.contigs.RAST.CDS.2776) and (ERR171283.contigs.RAST.CDS.2638 or ERR171283.contigs.RAST.CDS.2776) | -

Genes: ERR171283.contigs.RAST.CDS.2638, ERR171283.contigs.RAST.CDS.2776, ERR171283.contigs.RAST.CDS.2202, ERR171283.contigs.RAST.CDS.889, ERR171283.contigs.RAST.CDS.302, ERR171283.contigs.RAST.CDS.323

Subsystem: Vitamin B2 metabolism